Synthesis, secretion, and inactivation of Glucose-dependent Insulinotropic Polypeptide (GIP)

Organism: Gallus gallus
Source: Reactome R-GGA-400511; GO: peptide hormone processing (GO:0016486)

Inferred computationally, by protein orthology, from the curated human pathway; names of forms and residue numbers follow that pathway's proteins.

Parent pathway: Incretin synthesis, secretion, and inactivation

Evidence (PubMed): 19074620, 17498508, 17263764

Steps, following the curated links (steps without a link are placed after those that make their inputs):

Reaction 1: Glucose-dependent Insulinotropic Polypeptide is secreted from intestinal K cells
Equation: GIP(52-93) [secretory granule lumen] -> GIP(52-93) [extracellular region]
Evidence (PubMed): 18202141, 18519800, 16219666
Next: step 3, step 2

Reaction 2: DPP4(39-766) hydrolyzes Glucose-dependent Insulinotropic Polypeptide (GIP)
Equation: GIP(52-93) -> GIP(54-93)
Location: extracellular region
Enzyme or catalyst: DPP4(39-766), serine-type endopeptidase activity (EC 3.4.21.-)
Evidence (PubMed): 15584901, 8100523

Reaction 3: DPP4(1-766) hydrolyzes Glucose-dependent Insulinotropic Polypeptide (GIP)
Equation: GIP(52-93) -> GIP(54-93)
Location: extracellular region
Enzyme or catalyst: DPP4(1-766) [plasma membrane], serine-type endopeptidase activity (EC 3.4.21.-)
Evidence (PubMed): 15584901, 8100523

Reaction 4: ProGIP translocates from the ER Lumen to secretory granules
Equation: GIP(22-153) [endoplasmic reticulum lumen] -> GIP(22-153) [secretory granule lumen]
Evidence (PubMed): 10366038

Participating genes (2): DPP4, GIP